Pentose and glucuronate interconversion in Sebaldella termitidis ATCC 33386

Class: Carbohydrate metabolism. Proteins placed by automatic annotation (unreviewed entries).

Member: glucuronate isomerase (EC 5.3.1.12). Genes: uxaC (Sterm_0693, D1APY7)
  D-glucuronate = D-fructuronate [RHEA:13049]
  aldehydo-D-galacturonate = keto-D-tagaturonate [RHEA:27702]
Member: mannonate dehydratase (EC 4.2.1.8). Genes: uxuA (Sterm_4047, D1AGC7)
  D-mannonate = 2-dehydro-3-deoxy-D-gluconate + H2O [RHEA:20097]
